One carbon pool by folate - Paenibacillus aurantius
KEGG pathway paun00670
Organism: Paenibacillus aurantius (Prokaryotes > Bacteria > Bacilli > Paenibacillus)
Genes are placed on KEGG's reference pathway by orthology. The organism may not use every step.
Class: Metabolism > Metabolism of cofactors and vitamins

C1-unit interconversion, prokaryotes (module M00140, partly present)
Step 1: Tetrahydrofolate <=> 5,10-Methylenetetrahydrofolate. 5,10-Methylenetetrahydrofolate + Glycine + H2O <=> Tetrahydrofolate + L-Serine (R00945, EC 2.1.2.1). Catalysed by glycine hydroxymethyltransferase: glyA (MJA45_00235).
Step 2: 5,10-Methylenetetrahydrofolate <=> 5,10-Methenyltetrahydrofolate. 5,10-Methylenetetrahydrofolate + NADP+ <=> 5,10-Methenyltetrahydrofolate + NADPH (R01220, EC 1.5.1.5). Catalysed by methylenetetrahydrofolate dehydrogenase (NADP+) / methenyltetrahydrofolate cyclohydrolase: folD (MJA45_17345), MJA45_23815.
Step 3: 5,10-Methenyltetrahydrofolate <=> 10-Formyltetrahydrofolate. 5,10-Methenyltetrahydrofolate + H2O <=> 10-Formyltetrahydrofolate + H+ (R01655, EC 3.5.4.9). Catalysed by methylenetetrahydrofolate dehydrogenase (NADP+) / methenyltetrahydrofolate cyclohydrolase: folD, MJA45_23815.
Step 4: 10-Formyltetrahydrofolate <=> Tetrahydrofolate. Reaction R00943. No gene is listed for this step.

Methionine degradation (module M00035, partly present)
Step 1: L-Methionine => S-Adenosyl-L-methionine. Orthophosphate + Diphosphate + S-Adenosyl-L-methionine <=> ATP + L-Methionine + H2O (R00177, EC 2.5.1.6). Catalysed by S-adenosylmethionine synthetase: metK (MJA45_00475).
Step 2: S-Adenosyl-L-methionine => S-Adenosyl-L-homocysteine. Reaction R04858. No gene is listed for this step.
Step 3: S-Adenosyl-L-homocysteine => L-Homocysteine. S-Adenosyl-L-homocysteine + H2O <=> Adenosine + L-Homocysteine (R00192, EC 3.13.2.1). Catalysed by adenosylhomocysteinase: MJA45_10955.
Step 4: L-Serine + L-Homocysteine => L-Cystathionine. Reaction R01290. No gene is listed for this step.

Further reactions
  5-Methyltetrahydrofolate <=> Tetrahydrofolate. 5-Methyltetrahydrofolate + L-Homocysteine <=> Tetrahydrofolate + L-Methionine (R00946, EC 2.1.1.13). Catalysed by 5-methyltetrahydrofolate--homocysteine methyltransferase: metH (MJA45_16005); methionine synthase / methylenetetrahydrofolate reductase (NADH): MJA45_11785.
  5,10-Methylenetetrahydrofolate <=> Dihydrofolate. dUMP + 5,10-Methylenetetrahydrofolate <=> Dihydrofolate + dTMP (R02101, EC 2.1.1.45). Catalysed by thymidylate synthase: MJA45_22130.
  Dihydrofolate <=> Tetrahydrofolate. Tetrahydrofolate + NAD+ <=> Dihydrofolate + NADH + H+ (R00936, EC 1.5.1.3). Catalysed by dihydrofolate reductase: MJA45_22125.
  Dihydrofolate <=> Tetrahydrofolate. Tetrahydrofolate + NADP+ <=> Dihydrofolate + NADPH + H+ (R00939, EC 1.5.1.3). Catalysed by dihydrofolate reductase: MJA45_22125.
  5,10-Methylenetetrahydrofolate => 5-Methyltetrahydrofolate. 5-Methyltetrahydrofolate + NAD+ <=> 5,10-Methylenetetrahydrofolate + NADH + H+ (R07168, EC 1.5.1.54). Catalysed by methionine synthase / methylenetetrahydrofolate reductase (NADH): MJA45_11785.
  Folinic acid => 5,10-Methenyltetrahydrofolate. ATP + Folinic acid + H+ <=> ADP + Orthophosphate + 5,10-Methenyltetrahydrofolate (R02301, EC 6.3.3.2). Catalysed by 5-formyltetrahydrofolate cyclo-ligase: MJA45_22920.
  5,10-Methenyltetrahydrofolate => Tetrahydrofolate. 5'-Phosphoribosylglycinamide + 5,10-Methenyltetrahydrofolate + H2O <=> 5'-Phosphoribosyl-N-formylglycinamide + Tetrahydrofolate (R04326, EC 2.1.2.2). Catalysed by phosphoribosylglycinamide formyltransferase 1: purN (MJA45_03685).
  10-Formyltetrahydrofolate => Tetrahydrofolate. 10-Formyltetrahydrofolate + H2O <=> Formate + Tetrahydrofolate (R00944, EC 3.5.1.10). Catalysed by formyltetrahydrofolate deformylase: purU (MJA45_22615).
  10-Formyltetrahydrofolate <=> Tetrahydrofolate. 10-Formyltetrahydrofolate + 5'-Phosphoribosylglycinamide <=> Tetrahydrofolate + 5'-Phosphoribosyl-N-formylglycinamide (R04325, EC 2.1.2.2). Catalysed by phosphoribosylglycinamide formyltransferase 1: purN.
  10-Formyltetrahydrofolate <=> Tetrahydrofolate. 10-Formyltetrahydrofolate + 1-(5'-Phosphoribosyl)-5-amino-4-imidazolecarboxamide <=> Tetrahydrofolate + 1-(5'-Phosphoribosyl)-5-formamido-4-imidazolecarboxamide (R04560, EC 2.1.2.3). Catalysed by phosphoribosylaminoimidazolecarboxamide formyltransferase / IMP cyclohydrolase: MJA45_03690.
  Folate => Tetrahydrofolate. Tetrahydrofolate + 2 NAD+ <=> Folate + 2 NADH + 2 H+ (R00937, EC 1.5.1.3). Catalysed by dihydrofolate reductase: MJA45_22125.
  Folate => Tetrahydrofolate. Tetrahydrofolate + 2 NADP+ <=> Folate + 2 NADPH + 2 H+ (R00940, EC 1.5.1.3). Catalysed by dihydrofolate reductase: MJA45_22125.
  Folate <=> Dihydrofolate. Dihydrofolate + NAD+ <=> Folate + NADH + H+ (R02235, EC 1.5.1.3). Catalysed by dihydrofolate reductase: MJA45_22125.
  Folate <=> Dihydrofolate. Dihydrofolate + NADP+ <=> Folate + NADPH + H+ (R02236, EC 1.5.1.3). Catalysed by dihydrofolate reductase: MJA45_22125.

Other genes on the map
  lpdA (MJA45_17125): dihydrolipoyl dehydrogenase [K00382; EC 1.8.1.4]
  lpdA (MJA45_17260): dihydrolipoyl dehydrogenase [K00382; EC 1.8.1.4]
  gcvH (MJA45_22360): glycine cleavage system protein GcvH [K02437]
